Organism: Malus domestica
Source: MapMan bin assignment (PLAZA 5.0)

Genes assigned to this bin (1):
- MD07G1223400

MapMan bin: Cell cycle organisation > mitosis and meiosis > metaphase to anaphase transition > Anaphase-Promoting Complex/Cyclosome (APC/C)-dependent ubiquitination > APC/C E3 ubiquitin protein ligase complex > platform subcomplex > component APC1
Identifier: 13.3.3.1.1.1.1
Parent bin: Cell cycle organisation > mitosis and meiosis > metaphase to anaphase transition > Anaphase-Promoting Complex/Cyclosome (APC/C)-dependent ubiquitination > APC/C E3 ubiquitin protein ligase complex > platform subcomplex
